RNA processing > organelle machinery > RNA modification > A-to-I RNA editing > chloroplast-tRNA adenosine deaminase
Cardamine hirsuta, MapMan bin assignment (PLAZA 5.0)

Identifier: 16.11.3.4.1
Parent bin: RNA processing > organelle machinery > RNA modification > A-to-I RNA editing

Genes assigned to this bin (1):
- CARHR061530
